A KEGG organism pathway
Organism: Schlesneria sp. DSM 10557 (Prokaryotes > Bacteria > Planctomycetota > Schlesneria)
Projected from a reference pathway through KEGG orthologs, so not all of it need apply to this organism.
Only part of this genome's gene assignments is listed here.

Reactions:
- Primary alcohol <=> Aldehyde. Primary alcohol + NAD+ <=> Aldehyde + NADH + H+ (R00623, EC 1.1.1.1). Catalysed by alcohol dehydrogenase, propanol-preferring: adhP (QJS52_09920).
- Aldehyde <=> Fatty acid. Aldehyde + NAD+ + H2O <=> Fatty acid + NADH + H+ (R00631, EC 1.2.1.3). Catalysed by aldehyde dehydrogenase (NAD+): QJS52_08500, QJS52_13080.

Name of this pathway: Fatty acid degradation - Schlesneria sp. DSM 10557
KEGG pathway schl00071
Class: Metabolism > Lipid metabolism
